# Lipid metabolism > lipid trafficking > endoplasmic reticulum-plastid lipid transfer > TGD lipid importer complex > permease component TGD1

Organism: Chara braunii
Source: MapMan bin assignment (PLAZA 5.0)

Genes assigned to this bin (3):
- CBR_g24384
- CBR_g4088
- CBR_g4089

Identifier: 5.8.2.2.1
Parent bin: Lipid metabolism > lipid trafficking > endoplasmic reticulum-plastid lipid transfer > TGD lipid importer complex
